NADH dehydrogenase in Candidatus Brocadia pituitae

Genome GCA_017347445.1 (Planctomycetota); 14 of 15 orthologous groups present.

- NuoB, NADH:ubiquinone oxidoreductase 20 kD subunit (chain B) or related Fe-S oxidoreductase (COG0377; EC 7.1.1.2): BPIT_23350 (BBO18043.1, 213 aa), BPIT_26900 (BBO18398.1, 155 aa)
  a ubiquinone + NADH + 5 H(+)(in) = a ubiquinol + NAD(+) + 4 H(+)(out)
- NuoD, NADH:ubiquinone oxidoreductase 49 kD subunit (chain D) (COG0649; EC 7.1.1.2): BPIT_23360 (BBO18044.1, 581 aa), BPIT_26920 (BBO18400.1, 397 aa)
  a ubiquinone + NADH + 5 H(+)(in) = a ubiquinol + NAD(+) + 4 H(+)(out)
- NuoK, NADH:ubiquinone oxidoreductase subunit 11 or 4L (chain K) (COG0713; EC 7.1.1.2): BPIT_23430 (BBO18051.1, 102 aa), BPIT_27000 (BBO18408.1, 100 aa)
  a ubiquinone + NADH + 5 H(+)(in) = a ubiquinol + NAD(+) + 4 H(+)(out)
- NuoA, NADH:ubiquinone oxidoreductase subunit 3 (chain A) (COG0838; EC 7.1.1.2): BPIT_23340 (BBO18042.1, 137 aa), BPIT_26890 (BBO18397.1, 117 aa)
  a ubiquinone + NADH + 5 H(+)(in) = a ubiquinol + NAD(+) + 4 H(+)(out)
- NuoJ, NADH:ubiquinone oxidoreductase subunit 6 (chain J) (COG0839; EC 7.1.1.2): BPIT_23420 (BBO18050.1, 184 aa), BPIT_26990 (BBO18407.1, 169 aa)
  a ubiquinone + NADH + 5 H(+)(in) = a ubiquinol + NAD(+) + 4 H(+)(out)
- NuoC, NADH:ubiquinone oxidoreductase 27 kD subunit (chain C) (COG0852; EC 7.1.1.2): BPIT_23360 (BBO18044.1, 581 aa), BPIT_26910 (BBO18399.1, 166 aa)
  a ubiquinone + NADH + 5 H(+)(in) = a ubiquinol + NAD(+) + 4 H(+)(out)
- NuoH, NADH:ubiquinone oxidoreductase subunit 1 (chain H) (COG1005; EC 7.1.1.2): BPIT_23400 (BBO18048.1, 317 aa), BPIT_26970 (BBO18405.1, 331 aa)
  a ubiquinone + NADH + 5 H(+)(in) = a ubiquinol + NAD(+) + 4 H(+)(out)
- NuoN, NADH:ubiquinone oxidoreductase subunit 2 (chain N) (COG1007; EC 7.1.1.2): BPIT_23470 (BBO18055.1, 477 aa), BPIT_27040 (BBO18412.1, 463 aa)
  a ubiquinone + NADH + 5 H(+)(in) = a ubiquinol + NAD(+) + 4 H(+)(out)
- NuoM, NADH:ubiquinone oxidoreductase subunit 4 (chain M) (COG1008; EC 7.1.1.2): BPIT_23450 (BBO18053.1, 540 aa), BPIT_27030 (BBO18411.1, 521 aa)
  a ubiquinone + NADH + 5 H(+)(in) = a ubiquinol + NAD(+) + 4 H(+)(out)
- NuoL, Membrane H+-translocase/NADH:ubiquinone oxidoreductase subunit 5 (chain L)/Multisubunit Na+/H+ antiporter, MnhA subunit (COG1009; EC 7.1.1.2): BPIT_20810 (BBO17789.1, 664 aa), BPIT_23440 (BBO18052.1, 626 aa), BPIT_27010 (BBO18409.1, 642 aa)
  a ubiquinone + NADH + 5 H(+)(in) = a ubiquinol + NAD(+) + 4 H(+)(out)
- NuoG, NADH dehydrogenase/NADH:ubiquinone oxidoreductase 75 kD subunit (chain G) (COG1034; EC 7.1.1.2): BPIT_23390 (BBO18047.1, 905 aa)
  a ubiquinone + NADH + 5 H(+)(in) = a ubiquinol + NAD(+) + 4 H(+)(out)
- NuoI, Formate hydrogenlyase subunit 6/NADH:ubiquinone oxidoreductase 23 kD subunit (chain I) (COG1143; EC 7.1.1.2): BPIT_00750 (BBO15783.1, 56 aa), BPIT_04750 (BBO16183.1, 568 aa), BPIT_17110 (BBO17419.1, 557 aa), BPIT_21230 (BBO17831.1, 586 aa), BPIT_23410 (BBO18049.1, 171 aa), BPIT_26980 (BBO18406.1, 141 aa)
  a ubiquinone + NADH + 5 H(+)(in) = a ubiquinol + NAD(+) + 4 H(+)(out)
- NuoF, NADH:ubiquinone oxidoreductase, NADH-binding 51 kD subunit (chain F) (COG1894; EC 7.1.1.2): BPIT_05610 (BBO16269.1, 559 aa), BPIT_23380 (BBO18046.1, 424 aa), BPIT_26940 (BBO18402.1, 611 aa)
  a ubiquinone + NADH + 5 H(+)(in) = a ubiquinol + NAD(+) + 4 H(+)(out)
- NuoE, NADH:ubiquinone oxidoreductase 24 kD subunit (chain E) (COG1905; EC 7.1.1.2): BPIT_05600 (BBO16268.1, 164 aa), BPIT_23370 (BBO18045.1, 154 aa), BPIT_26930 (BBO18401.1, 177 aa)
  a ubiquinone + NADH + 5 H(+)(in) = a ubiquinol + NAD(+) + 4 H(+)(out)
Not found in this genome: NDUFA12 (COG3761)
